L-homocysteine biosynthesis in Natranaerobius thermophilus JW/NM-WN-LF

Class: Amino-acid biosynthesis. Proteins placed by automatic annotation (unreviewed entries).

Sub-pathway: L-homocysteine from S-adenosyl-L-homocysteine
Step 1 of 1: adenosylhomocysteinase (EC 3.13.2.1). Genes: ahcY (Nther_1099, B2A163), ahcY (Nther_0673, B2A772)
  S-adenosyl-L-homocysteine + H2O = L-homocysteine + adenosine [RHEA:21708]
